A KEGG organism pathway
Organism: Weissella ceti WS74 (Prokaryotes > Bacteria > Bacilli > Weissella)
Derived from the reference map by orthology, which does not show that the pathway is active here.

## Reactions
CDP-choline + (FucNAc4N)1 (GalNAc)2 (Glc)1 (Rib-ol)1 (P)1 (PP-Und)1 => (Cho)1 (FucNAc4N)1 (GalNAc)2 (Glc)1 (Rib-ol)1 (P)2 (PP-Und)1. CDP-choline + G13199 <=> CMP + G13200 (R12821, EC 2.7.8.-). Catalysed by lipopolysaccharide cholinephosphotransferase: WS74_0700.
di-trans,poly-cis-Undecaprenyl diphosphate => di-trans,poly-cis-Undecaprenyl phosphate. di-trans,poly-cis-Undecaprenyl diphosphate + H2O <=> di-trans,poly-cis-Undecaprenyl phosphate + Orthophosphate (R05627, EC 3.6.1.27). Catalysed by undecaprenyl-diphosphatase: WS74_0234.
D-Alanine + (DAG)1 (Glc)2 (GlcNAc)1 (Gro)2 (*)1 (P)2 => (Ala)1 (DAG)1 (Glc)2 (GlcNAc)1 (Gro)2 (*)1 (P)2. ATP + D-Alanine + G13185 <=> AMP + Diphosphate + G13186 (R12812, EC 6.1.1.13). Catalysed by D-alanine--poly(phosphoribitol) ligase subunit 1: WS74_0692; membrane protein involved in D-alanine export: WS74_0691; D-alanine transfer protein: WS74_0689; D-alanine--poly(phosphoribitol) ligase subunit 2: WS74_0690.
D-Alanine + (DAG)1 (Gal)2 (Glc)1 (Gro)2 (*)1 (P)2 => (Ala)1 (DAG)1 (Gal)2 (Glc)1 (Gro)2 (*)1 (P)2. ATP + D-Alanine + G13192 <=> AMP + Diphosphate + G13193 (R12904, EC 6.1.1.13). Catalysed by D-alanine--poly(phosphoribitol) ligase subunit 1: WS74_0692; membrane protein involved in D-alanine export: WS74_0691; D-alanine transfer protein: WS74_0689; D-alanine--poly(phosphoribitol) ligase subunit 2: WS74_0690.
CDP-glycerol + 4-O-[(2R)-1-Glycerophospho]-N-acetyl-beta-D-mannosaminyl-(1->4)-N-acetyl-alpha-D-glucosaminyl-diphospho-ditrans,octacis-undecaprenol => PolyGroP-WTA. n CDP-glycerol + 4-O-[(2R)-1-Glycerophospho]-N-acetyl-beta-D-mannosaminyl-(1->4)-N-acetyl-alpha-D-glucosaminyl-diphospho-ditrans,octacis-undecaprenol <=> n CMP + PolyGroP-WTA (R12861, EC 2.7.8.12). Catalysed by CDP-glycerol glycerophosphotransferase: WS74_0556, WS74_0782.
D-Alanine + alpha-Glycosylated WTA => (Ala)1 (Glc)1 (GlcNAc)1 (Gro)2 (ManNAc)1 (*)1 (P)2 (PP-Und)1. ATP + D-Alanine + alpha-Glycosylated WTA <=> AMP + Diphosphate + G13180 (R12863, EC 6.1.1.13). Catalysed by D-alanine--poly(phosphoribitol) ligase subunit 1: WS74_0692; membrane protein involved in D-alanine export: WS74_0691; D-alanine transfer protein: WS74_0689; D-alanine--poly(phosphoribitol) ligase subunit 2: WS74_0690.
CDP-ribitol + Und-PP-GlcNAc-ManNAc-GroP-RboP => PolyRboP-WTA. n CDP-ribitol + Und-PP-GlcNAc-ManNAc-GroP-RboP <=> n CMP + PolyRboP-WTA (R12865, EC 2.7.8.47). Catalysed by CDP-ribitol ribitolphosphotransferase / teichoic acid ribitol-phosphate polymerase: WS74_0701.
D-Alanine + beta-Glycosylated WTA => (Ala)1 (Glc)1 (GlcNAc)1 (Gro)1 (ManNAc)1 (Rib-ol)2 (*)1 (P)3 (PP-Und)1. ATP + D-Alanine + beta-Glycosylated WTA <=> AMP + Diphosphate + G13171 (R12867, EC 6.1.1.13). Catalysed by D-alanine--poly(phosphoribitol) ligase subunit 1: WS74_0692; membrane protein involved in D-alanine export: WS74_0691; D-alanine transfer protein: WS74_0689; D-alanine--poly(phosphoribitol) ligase subunit 2: WS74_0690.
(GlcNAc)1 (Gro)2 (ManNAc)1 (P)2 (PP-Und)1 + CDP-ribitol => (GlcNAc)1 (Gro)2 (ManNAc)1 (Rib-ol)1 (*)1 (P)3 (PP-Und)1. n CDP-ribitol + G13172 <=> n CMP + G13173 (R12869, EC 2.7.8.14). Catalysed by CDP-ribitol ribitolphosphotransferase / teichoic acid ribitol-phosphate polymerase: WS74_0701.
D-Alanine + alpha-O-GlcNAcylated WTA => (Ala)1 (GlcNAc)2 (Gro)2 (ManNAc)1 (Rib-ol)1 (*)1 (P)3 (PP-Und)1. ATP + D-Alanine + alpha-O-GlcNAcylated WTA <=> AMP + Diphosphate + G13175 (R12871, EC 6.1.1.13). Catalysed by D-alanine--poly(phosphoribitol) ligase subunit 1: WS74_0692; membrane protein involved in D-alanine export: WS74_0691; D-alanine transfer protein: WS74_0689; D-alanine--poly(phosphoribitol) ligase subunit 2: WS74_0690.
D-Alanine + beta-O-GlcNAcylated WTA => (Ala)1 (GlcNAc)2 (Gro)2 (ManNAc)1 (Rib-ol)1 (*)1 (P)3 (PP-Und)1. ATP + D-Alanine + beta-O-GlcNAcylated WTA <=> AMP + Diphosphate + G13177 (R12873, EC 6.1.1.13). Catalysed by D-alanine--poly(phosphoribitol) ligase subunit 1: WS74_0692; membrane protein involved in D-alanine export: WS74_0691; D-alanine transfer protein: WS74_0689; D-alanine--poly(phosphoribitol) ligase subunit 2: WS74_0690.
D-Alanine + (GlcNAc)2 (Gro)2 (ManNAc)1 (Rib-ol)1 (*)1 (P)3 (PP-Und)1 => (Ala)1 (GlcNAc)2 (Gro)2 (ManNAc)1 (Rib-ol)1 (*)1 (P)3 (PP-Und)1. ATP + D-Alanine + G13178 <=> AMP + Diphosphate + G13179 (R12875, EC 6.1.1.13). Catalysed by D-alanine--poly(phosphoribitol) ligase subunit 1: WS74_0692; membrane protein involved in D-alanine export: WS74_0691; D-alanine transfer protein: WS74_0689; D-alanine--poly(phosphoribitol) ligase subunit 2: WS74_0690.
Phosphatidylglycerol + Glc2-DAG => GroP-Glc2DAG. Phosphatidylglycerol + Glc2-DAG <=> 1,2-Diacyl-sn-glycerol + GroP-Glc2DAG (R12900, EC 2.7.8.20). Catalysed by lipoteichoic acid synthase: WS74_0222, WS74_0008.
Phosphatidylglycerol + GroP-Glc2DAG => Polyglycerolphosphate lipoteichoic acid. n Phosphatidylglycerol + GroP-Glc2DAG <=> n 1,2-Diacyl-sn-glycerol + Polyglycerolphosphate lipoteichoic acid (R12901). Catalysed by lipoteichoic acid synthase: WS74_0222, WS74_0008.
UDP-D-glucose + 1,2-Diacyl-sn-glycerol => alpha-Glc-DAG. UDP-D-glucose + 1,2-Diacyl-sn-glycerol <=> UDP + alpha-Glc-DAG (R12902, EC 2.4.1.337). Catalysed by 1,2-diacylglycerol 3-alpha-glucosyltransferase: WS74_0219.
UDP-D-galactose + alpha-Glc-DAG => GalGlc-DAG. UDP-D-galactose + alpha-Glc-DAG <=> UDP + GalGlc-DAG (R12903, EC 2.4.1.-). Catalysed by 1,2-diacylglycerol-3-alpha-glucose alpha-1,2-galactosyltransferase: WS74_0220.
Phosphatidylglycerol + GroP-Gal-Glc-DAG => Polyglycerolphosphate lipoteichoic acid. n Phosphatidylglycerol + GroP-Gal-Glc-DAG <=> n 1,2-Diacyl-sn-glycerol + Polyglycerolphosphate lipoteichoic acid (R12813). Catalysed by lipoteichoic acid synthase: WS74_0222, WS74_0008.

## Other genes on the map
WS74_0755: Transcriptional regulator [K01005; EC 2.7.8.-]
WS74_0232: Transcriptional regulator [K01005; EC 2.7.8.-]

Name of this pathway: Teichoic acid biosynthesis - Weissella ceti WS74
KEGG pathway wct00552
Class: Metabolism > Glycan biosynthesis and metabolism

Teichoic acids (TAs) are a class of cell surface glycopolymers found in the cell wall of Gram-positive bacteria. They are anionic polymers consisting of glycerol phosphate (GroP) or ribitol phosphate (RboP) repeat units linked by phosphodiester bonds. There are two types of teichoic acids: wall teichoic acid (WTA), which is attached to peptidoglycan by a disaccharide linkage unit, and lipoteichoic acid (LTA), which is attached to the plasma membrane by the Glc-DAG anchor. The repat units of both WTA and LTA may further be modified by glycosyl residues and/or D-alanine esters, generating structural variations.
